Lysine degradation II

Organism: Arachis duranensis
Source: Plant Reactome R-ADU-1119365

Inferred computationally, by protein orthology, from the curated rice pathway; names of forms and residue numbers follow that pathway's proteins.

Parent pathway: Amino acid catabolism

Steps, following the curated links (steps without a link are placed after those that make their inputs):

Reaction 1: 2-ketoadipate + lipoamide ---> S-glutaryldihydroliopamide + CO2
2-OA + LIPAM → S-glutaryldihydrolipoamide + CO2
Compartment: mitochondrial matrix
Enzyme or catalyst: Homologues of 2-oxoglutarate dehydrogenase E1 component, oxoglutarate dehydrogenase (succinyl-transferring) activity (EC 1.2.4.2)
Where:
  2-OA = 2-oxoadipate(2-)
  LIPAM = lipoamide
  S-glutaryldihydrolipoamide = S(8)-glutaryldihydrolipoamide
  Homologues of 2-oxoglutarate dehydrogenase E1 component = any of Aradu.C7350, Aradu.1JH0H, Aradu.RB3TY
Next: step 2

Reaction 2: S-glutaryldihydrolipoamide + succinyl-CoA ----> Glutaryl-CoA + S-succinyldihydrolipoamide
S-glutaryldihydrolipoamide + SUCC-CoA → S-succinyldihydrolipoamide + GL-CoA
Compartment: mitochondrial matrix
Enzyme or catalyst: Homologues of 2-oxoglutarate dehydrogenase E2 component, dihydrolipoyllysine-residue succinyltransferase activity (EC 2.3.1.61)
Where:
  SUCC-CoA = succinyl-CoA(5-)
  S-succinyldihydrolipoamide = S(8)-succinyldihydrolipoamide
  GL-CoA = glutaryl-CoA(5-)
  Homologues of 2-oxoglutarate dehydrogenase E2 component = any of Aradu.M0VKX, Aradu.M53H2, Aradu.S1SNW

Reaction 3: NADPH + L-Lys + alpha-ketoglutarate-----> SACN + H2O + NADP+
2OG [mitochondrial matrix] + L-Lys [mitochondrial matrix] + NADPH [mitochondrial matrix] → H2O + NADP+ [mitochondrial matrix] + SACN [mitochondrial matrix]
Enzyme or catalyst: Aradu.2J2GA [mitochondrion], saccharopine dehydrogenase (NADP+, L-lysine-forming) activity (EC 1.5.1.8)
Where:
  2OG = 2-oxoglutarate(2-)
  L-Lys = L-lysinium(1+)
  SACN = L-saccharopinate(1-)

Members (7): Aradu.1JH0H, Aradu.2J2GA, Aradu.C7350, Aradu.M0VKX, Aradu.M53H2, Aradu.RB3TY, Aradu.S1SNW